Organism: Spirodela polyrhiza
Source: MapMan bin assignment (MapMan store resource 545)

Genes assigned to this bin (2):
- spipo3g0109300
- spipo9g0024600

MapMan bin: Amino acid metabolism > amino acid degradation > branched-chain amino acids > branched-chain aminotransferase (BCAT)
Identifier: 4.6.7.1
Parent bin: Amino acid metabolism > amino acid degradation > branched-chain amino acids
